# Nitrogen metabolism - Salicibibacter cibi
KEGG pathway scib00910
Organism: Salicibibacter cibi (Prokaryotes > Bacteria > Bacilli > Salicibibacter)
The steps and any description are KEGG's general ones. This genome's genes are matched to them by orthology.
Class: Metabolism > Energy metabolism

Reactions
Ammonia => L-Glutamine. ATP + L-Glutamate + Ammonia <=> ADP + Orthophosphate + L-Glutamine (R00253, EC 6.3.1.2). Catalysed by glutamine synthetase: glnA (HUG20_09880).
L-Glutamate <=> Ammonia. L-Glutamate + NAD+ + H2O <=> 2-Oxoglutarate + Ammonia + NADH + H+ (R00243, EC 1.4.1.2, 1.4.1.3). Catalysed by glutamate dehydrogenase: HUG20_08030; glutamate dehydrogenase (NAD(P)+): HUG20_05795, HUG20_13245.
L-Glutamate <=> Ammonia. L-Glutamate + NADP+ + H2O <=> 2-Oxoglutarate + Ammonia + NADPH + H+ (R00248, EC 1.4.1.13, 1.4.1.3, 1.4.1.4). Catalysed by glutamate dehydrogenase (NAD(P)+): HUG20_05795, HUG20_13245; glutamate dehydrogenase (NADP+): gdhA (HUG20_14415); glutamate synthase (NADPH) large chain: gltB (HUG20_08685); glutamate synthase (NADPH) small chain: HUG20_08690.
L-Glutamine => L-Glutamate. 2 L-Glutamate + NADP+ <=> L-Glutamine + 2-Oxoglutarate + NADPH + H+ (R00114, EC 1.4.1.13). Catalysed by glutamate synthase (NADPH) large chain: gltB; glutamate synthase (NADPH) small chain: HUG20_08690.
CO2 => HCO3-. HCO3- + H+ <=> CO2 + H2O (R10092, EC 4.2.1.1). Catalysed by carbonic anhydrase: HUG20_01670.
2-Nitropropane => Nitrite. Ethylnitronate + Oxygen + Reduced FMN <=> Acetaldehyde + Nitrite + FMN + H2O (R00025, EC 1.13.12.16). Catalysed by nitronate monooxygenase: HUG20_10740, HUG20_11530, HUG20_16165.
Formamide => Ammonia + Formate. Formamide + H2O <=> Formate + Ammonia (R00524, EC 3.5.1.49). Catalysed by formamidase: HUG20_14300.
